One subsystem of phaeogem Pleurocladia lacustris, a genome-scale metabolic model of Pleurocladia lacustris: 10 reactions and 31 genes.

1. RXN-16615
   a (3Z)-dodec-3-enoyl-[acp] + a malonyl-[acp] + H+ => a (5Z)-3-oxo-tetradec-5-enoyl-[acp] + a soluble [acyl-carrier protein] + CO2  (cytosol)
   Genes: P_lacustris_contig1183_1393_1

2. RXN-16616
   NADPH + a (5Z)-3-oxo-tetradec-5-enoyl-[acp] + H+ => a (3R,5Z)-3-hydroxy-tetradec-5-enoyl-[acp] + NADP+  (cytosol)
   Genes: (P_lacustris_contig1603_3922_1) or (P_lacustris_contig221_6568_1) or (P_lacustris_contig175_4642_1)

3. RXN-16620
   a (2E,5Z)-tetradeca-2,5-dienoyl-[acp] + NADH + H+ => a (5Z)-tetradec-5-enoyl-[acp] + NAD+  (cytosol)
   Genes: (P_lacustris_contig506_11404_1) or (P_lacustris_contig1792_4821_1)

4. RXN-16621
   a (5Z)-tetradec-5-enoyl-[acp] + a malonyl-[acp] + H+ => a (7Z)-3-oxo-hexadec-7-enoyl-[acp] + a soluble [acyl-carrier protein] + CO2  (cytosol)
   Genes: P_lacustris_contig1183_1393_1

5. RXN-16622
   a (7Z)-3-oxo-hexadec-7-enoyl-[acp] + H+ + NADPH => a (3R,7Z)-3-hydroxy-hexadec-7-enoyl-[acp] + NADP+  (cytosol)
   Genes: (P_lacustris_contig1603_3922_1) or (P_lacustris_contig221_6568_1) or (P_lacustris_contig175_4642_1)

6. RXN-16624
   a (2E,7Z)-hexadeca-2,7-dienoyl-[acp] + NADH + H+ => a (7Z)-hexadec-7-enoyl-[acp] + NAD+  (cytosol)
   Genes: (P_lacustris_contig506_11404_1) or (P_lacustris_contig1792_4821_1)

7. RXN-16625
   a (7Z)-hexadec-7-enoyl-[acp] + a malonyl-[acp] + H+ => a (9Z)-3-oxo-octadec-9-enoyl-[acp] + a soluble [acyl-carrier protein] + CO2  (cytosol)
   Genes: P_lacustris_contig1183_1393_1

8. RXN-16626
   a (9Z)-3-oxo-octadec-9-enoyl-[acp] + NADPH + H+ => a (3R,9Z)-3-hydroxy-octadec-9-enoyl-[acp] + NADP+  (cytosol)
   Genes: (P_lacustris_contig1603_3922_1) or (P_lacustris_contig221_6568_1) or (P_lacustris_contig175_4642_1)

9. RXN-16628
   a (2E,9Z)-octadeca-2,9-dienoyl-[acp] + NADH + H+ => an oleoyl-[acp] + NAD+  (cytosol)
   Genes: (P_lacustris_contig506_11404_1) or (P_lacustris_contig1792_4821_1)

10. (3R)-3-Hydroxybutanoyl-[acyl-carrier-protein] hydro-lyase
   a (3R)-3-hydroxydodecanoyl-[acp] => a (2E)-dodec-2-enoyl-[acp] + H2O  (cytosol)
   Genes: (predicted_S_latissima_F_contig394_11017_1_vs_P-lacustris_contig366) or (predicted_Ecto_sp9_F_contig2858_7908_1_vs_P-lacustris_contig366) or (predicted_Ecto_sp6_S_contig16_4422_1_vs_P-lacustris_contig366) or (predicted_Ecto_sp2_M_contig587_12598_1_vs_P-lacustris_contig366) or (predicted_Ecto_sp13_S_contig3262_11029_1_vs_P-lacustris_contig366) or (predicted_F_serratus_M_contig326_10484_1_vs_P-lacustris_contig366) or (predicted_Ecto_sp1_M_contig1540_3030_1_vs_P-lacustris_contig366) or (predicted_E_fasciculatus_M_contig39_11955_1_vs_P-lacustris_contig366) or (predicted_EsuBft501_10_vs_P-lacustris_contig366) or (predicted_gene_172783_vs_P-lacustris_contig366) or (predicted_A_nodosum_M_contig69_70_1_vs_P-lacustris_contig366) or (predicted_D_dudresnayi_contig2173_9308_1_vs_P-lacustris_contig366) or (predicted_Ecto_sp3_F_contig2813_8382_1_vs_P-lacustris_contig366) or (predicted_P_littoralis_Contig116_20_1_vs_P-lacustris_contig366) or (predicted_Ecto_sp5_F_contig3671_9235_1_vs_P-lacustris_contig366) or (predicted_H_paniculata_contig8360_16377_1_vs_P-lacustris_contig366) or (predicted_E_crouaniorum_2c_M_contig34_10417_1_vs_P-lacustris_contig366) or (predicted_S_fusiforme_g2674_t1_vs_P-lacustris_contig366) or (predicted_S_ischiensis_contig25_7880_1_vs_P-lacustris_contig366) or (predicted_C_okamuranus_09342_vs_P-lacustris_contig366) or (predicted_Ec_06_001380_1_vs_P-lacustris_contig366) or (predicted_C_tenellus_contig148_3_1_vs_P-lacustris_contig366) or (predicted_C_linearis_contig114_1592_1_vs_P-lacustris_contig366) or (predicted_M_clavaeformis_F_contig3994_12429_1_vs_P-lacustris_contig366) or (predicted_D_dichotoma_M_contig1250_1968_1_vs_P-lacustris_contig366)

Subsystem: oleate biosynthesis IV (anaerobic)